PpGpp biosynthesis in Bifidobacterium reuteri DSM 23975

Class: Purine metabolism. Proteins placed by automatic annotation (unreviewed entries).

Sub-pathway: ppGpp from GTP
Step 1 of 2: GTP diphosphokinase (EC 2.7.6.5). Genes: BREU_1544 (A0A087CSW5)
  GTP + ATP = guanosine 3'-diphosphate 5'-triphosphate + AMP [RHEA:22088]
